Phenylalanine, tyrosine and tryptophan biosynthesis - Nakamurella antarctica
KEGG pathway nak00400
Organism: Nakamurella antarctica (Prokaryotes > Bacteria > Actinomycetota > Nakamurella)
The steps and any description are KEGG's general ones. This genome's genes are matched to them by orthology.
Class: Metabolism > Amino acid metabolism

Shikimate pathway, phosphoenolpyruvate + erythrose-4P => chorismate (module M00022, partly present):
Step 1: Phosphoenolpyruvate + D-Erythrose 4-phosphate => 2-Dehydro-3-deoxy-D-arabino-heptonate 7-phosphate. Phosphoenolpyruvate + D-Erythrose 4-phosphate + H2O <=> 2-Dehydro-3-deoxy-D-arabino-heptonate 7-phosphate + Orthophosphate (R01826, EC 2.5.1.54). Catalysed by 3-deoxy-7-phosphoheptulonate synthase: EH165_06180, EH165_12935.
Step 2: 2-Dehydro-3-deoxy-D-arabino-heptonate 7-phosphate => 3-Dehydroquinate. 2-Dehydro-3-deoxy-D-arabino-heptonate 7-phosphate <=> 3-Dehydroquinate + Orthophosphate (R03083, EC 4.2.3.4). Catalysed by 3-dehydroquinate synthase: EH165_04085.
Step 3: 3-Dehydroquinate <=> 3-Dehydroshikimate. 3-Dehydroquinate <=> 3-Dehydroshikimate + H2O (R03084, EC 4.2.1.10). Catalysed by 3-dehydroquinate dehydratase II: aroQ (EH165_09435).
Step 4: 3-Dehydroshikimate <=> Shikimate. Reaction R02413. No gene is listed for this step.
Step 5: Shikimate => Shikimate 3-phosphate. ATP + Shikimate <=> ADP + Shikimate 3-phosphate (R02412, EC 2.7.1.71). Catalysed by shikimate kinase: EH165_04080.
Step 6: Shikimate 3-phosphate <=> 5-O-(1-Carboxyvinyl)-3-phosphoshikimate. Phosphoenolpyruvate + Shikimate 3-phosphate <=> Orthophosphate + 5-O-(1-Carboxyvinyl)-3-phosphoshikimate (R03460, EC 2.5.1.19). Catalysed by 3-phosphoshikimate 1-carboxyvinyltransferase: aroA (EH165_04270).
Step 7: 5-O-(1-Carboxyvinyl)-3-phosphoshikimate => Chorismate. 5-O-(1-Carboxyvinyl)-3-phosphoshikimate <=> Chorismate + Orthophosphate (R01714, EC 4.2.3.5). Catalysed by chorismate synthase: EH165_04075.

Phenylalanine biosynthesis, chorismate => phenylpyruvate => phenylalanine (module M00024, partly present):
Step 1: Chorismate <=> Prephenate (R01715, EC 5.4.99.5). Catalysed by chorismate mutase: EH165_11325.
Step 2: Prephenate => Phenylpyruvate. Prephenate <=> Phenylpyruvate + H2O + CO2 (R01373, EC 4.2.1.51). Catalysed by prephenate dehydratase: pheA (EH165_01495).
Step 3: Phenylpyruvate <=> L-Phenylalanine. L-Phenylalanine + 2-Oxoglutarate <=> Phenylpyruvate + L-Glutamate (R00694, EC 2.6.1.9). Catalysed by histidinol-phosphate aminotransferase: hisC (EH165_01710), EH165_06235.

Tyrosine biosynthesis, chorismate => HPP => tyrosine (module M00025, partly present):
Step 1: Chorismate <=> Prephenate. Reaction R01715 (EH165_11325), as in step 1 of module M00024.
Step 2: Prephenate <=> 3-(4-Hydroxyphenyl)pyruvate. Prephenate + NAD+ <=> 3-(4-Hydroxyphenyl)pyruvate + CO2 + NADH + H+ (R01728, EC 1.3.1.12). Catalysed by prephenate dehydrogenase: EH165_01795.
Step 3: 3-(4-Hydroxyphenyl)pyruvate <=> L-Tyrosine. L-Tyrosine + 2-Oxoglutarate <=> 3-(4-Hydroxyphenyl)pyruvate + L-Glutamate (R00734, EC 2.6.1.9). Catalysed by histidinol-phosphate aminotransferase: hisC, EH165_06235.

Further reactions:
- Anthranilate <=> N-(5-Phospho-D-ribosyl)anthranilate. N-(5-Phospho-D-ribosyl)anthranilate + Diphosphate <=> Anthranilate + 5-Phospho-alpha-D-ribose 1-diphosphate (R01073, EC 2.4.2.18). Catalysed by anthranilate phosphoribosyltransferase: trpD (EH165_06100).
- N-(5-Phospho-D-ribosyl)anthranilate <=> 1-(2-Carboxyphenylamino)-1-deoxy-D-ribulose 5-phosphate (R03509, EC 5.3.1.24). Catalysed by phosphoribosyl isomerase A: priA (EH165_06620).
- 1-(2-Carboxyphenylamino)-1-deoxy-D-ribulose 5-phosphate <=> Indoleglycerol phosphate. 1-(2-Carboxyphenylamino)-1-deoxy-D-ribulose 5-phosphate <=> Indoleglycerol phosphate + CO2 + H2O (R03508, EC 4.1.1.48). Catalysed by indole-3-glycerol phosphate synthase: trpC (EH165_06655).
- Indoleglycerol phosphate <=> L-Tryptophan. L-Serine + Indoleglycerol phosphate <=> L-Tryptophan + D-Glyceraldehyde 3-phosphate + H2O (R02722, EC 4.2.1.20). Catalysed by tryptophan synthase alpha chain: EH165_06665.
- L-Arogenate => L-Phenylalanine. L-Arogenate <=> L-Phenylalanine + H2O + CO2 (R00691, EC 4.2.1.51). Catalysed by prephenate dehydratase: pheA.
- Indoleglycerol phosphate <=> Indole. Indoleglycerol phosphate <=> Indole + D-Glyceraldehyde 3-phosphate (R02340, EC 4.2.1.20). Catalysed by tryptophan synthase alpha chain: EH165_06665.
- Indole => L-Tryptophan. L-Serine + Indole <=> L-Tryptophan + H2O (R00674, EC 4.2.1.20). Catalysed by tryptophan synthase alpha chain: EH165_06665.

Compounds on the reference map, across all species:
Phosphoenolpyruvate; L-Tryptophan; L-Phenylalanine; L-Tyrosine; Anthranilate; 5-Phospho-alpha-D-ribose 1-diphosphate; Phenylpyruvate; 3,4-Dihydroxybenzoate; Chorismate; Prephenate; D-Erythrose 4-phosphate; Quinate; D-Fructose 1,6-bisphosphate; L-Aspartate 4-semialdehyde; Indole; Shikimate; 3-Hydroxybenzoate; L-Arogenate; 3-Dehydroquinate; D-Fructose 1-phosphate; 3-(4-Hydroxyphenyl)pyruvate; 5-O-(1-Carboxyvinyl)-3-phosphoshikimate; 1-(2-Carboxyphenylamino)-1-deoxy-D-ribulose 5-phosphate; 3-Dehydroshikimate; Shikimate 3-phosphate; Indoleglycerol phosphate; N-(5-Phospho-D-ribosyl)anthranilate; 2-Dehydro-3-deoxy-D-arabino-heptonate 7-phosphate; 6-Deoxy-5-ketofructose 1-phosphate; 2-Amino-3,7-dideoxy-D-threo-hept-6-ulosonic acid; L-Homophenylalanine; 2-Oxo-4-phenylbutyric acid; 2-Benzylmalic acid; 3-Benzylmalic acid; (4R,5R)-4,5-Dihydroxycyclohexa-1(6),2-diene-1-carboxylate

Related pathways:
- Glycolysis / Gluconeogenesis; Pentose phosphate pathway; Ubiquinone and other terpenoid-quinone biosynthesis; Tyrosine metabolism; Phenylalanine metabolism; Benzoate degradation; Tryptophan metabolism; Carbon fixation by Calvin cycle; Folate biosynthesis
